One subsystem of AGORA2 Photobacterium angustum S14, a genome-scale metabolic model of Photobacterium angustum S14, version 2.01: 14 reactions and 13 genes.
Reactions are grouped by the subsystem they have in other AGORA2 strains.

1. ATP phosphoribosyltransferase, EC 2.4.2.17
   ATP + 5-Phospho-alpha-D-ribose 1-diphosphate → Diphosphate + 1-(5-Phosphoribosyl)-ATP  (cytoplasm)
   Genes: Photobacterium_angustum_S14__.RAST.CDS.1229
   MetaNetX MNXR68424

2. phosphoribosyl-ATP pyrophosphatase, EC 3.6.1.31
   Water + 1-(5-Phosphoribosyl)-ATP → proton + Diphosphate + 1-(5-Phosphoribosyl)-AMP  (cytoplasm)
   Genes: Photobacterium_angustum_S14__.RAST.CDS.1222 and Photobacterium_angustum_S14__.RAST.CDS.1222
   MetaNetX MNXR4426

3. phosphoribosyl-AMP cyclohydrolase, EC 3.5.4.19
   Water + 1-(5-Phosphoribosyl)-AMP → 1-(5-Phosphoribosyl)-5-[(5-phosphoribosylamino)methylideneamino]imidazole-4-carboxamide  (cytoplasm)
   Genes: Photobacterium_angustum_S14__.RAST.CDS.1222 and Photobacterium_angustum_S14__.RAST.CDS.1222
   MetaNetX MNXR4424

4. 1-(5-phosphoribosyl)-5-[(5-phosphoribosylamino)methylideneamino)imidazole-4-carboxamide isomerase, EC 5.3.1.16
   1-(5-Phosphoribosyl)-5-[(5-phosphoribosylamino)methylideneamino]imidazole-4-carboxamide ⇌ 5-[(5-phospho-1-deoxyribulos-1-ylamino)methylideneamino]-1-(5-phosphoribosyl)imidazole-4-carboxamide  (cytoplasm)
   Genes: Photobacterium_angustum_S14__.RAST.CDS.1224
   MetaNetX MNXR4439

5. Imidazole-glycerol-3-phosphate synthase, EC 2.4.2.-
   L-glutamine + 5-[(5-phospho-1-deoxyribulos-1-ylamino)methylideneamino]-1-(5-phosphoribosyl)imidazole-4-carboxamide → 5-Amino-1-(5-Phospho-D-ribosyl)imidazole-4-carboxamide + D-erythro-1-(Imidazol-4-yl)glycerol 3-phosphate + L-glutamate + proton  (cytoplasm)
   Genes: Photobacterium_angustum_S14__.RAST.CDS.1223 and Photobacterium_angustum_S14__.RAST.CDS.1225
   MetaNetX MNXR31741

6. imidazoleglycerol-phosphate dehydratase, EC 4.2.1.19
   D-erythro-1-(Imidazol-4-yl)glycerol 3-phosphate → Water + 3-(Imidazol-4-yl)-2-oxopropyl phosphate  (cytoplasm)
   Genes: Photobacterium_angustum_S14__.RAST.CDS.1226
   MetaNetX MNXR3090

7. Histidinol-phosphate aminotransferase (EC 2.6.1.9)
   2-Oxoglutarate + L-Histidinol phosphate ⇌ L-glutamate + 3-(Imidazol-4-yl)-2-oxopropyl phosphate  (cytoplasm)
   Genes: Photobacterium_angustum_S14__.RAST.CDS.1227 and unknown gene
   MetaNetX MNXR31722

8. histidinol-phosphatase, EC 3.1.3.15
   Water + L-Histidinol phosphate → L-Histidinol + hydrogenphosphate  (cytoplasm)
   Genes: Photobacterium_angustum_S14__.RAST.CDS.1226
   MetaNetX MNXR2969

9. L-histidinol:NAD+ oxidoreductase
   L-Histidinol + Nicotinamide adenine dinucleotide ⇌ proton + L-Histidinal + Nicotinamide adenine dinucleotide - reduced  (cytoplasm)
   Genes: Photobacterium_angustum_S14__.RAST.CDS.1228
   MetaNetX MNXR58251

10. L-histidinal:NAD+ oxidoreductase
   Water + L-Histidinal + Nicotinamide adenine dinucleotide → 2 proton + L-histidine + Nicotinamide adenine dinucleotide - reduced  (cytoplasm)
   Genes: Photobacterium_angustum_S14__.RAST.CDS.1228
   MetaNetX MNXR59227

11. Histidase, EC 4.3.1.3
   L-histidine → Ammonium + Urocanate  (cytoplasm)
   Genes: Photobacterium_angustum_S14__.RAST.CDS.2935
   MetaNetX MNXR83116

12. Urocanase, EC 4.2.1.49
   Water + Urocanate → 4-Imidazolone-5-propanoate  (cytoplasm)
   Genes: Photobacterium_angustum_S14__.RAST.CDS.2936
   KEGG R02914; MetaNetX MNXR105150

13. Imidazolonepropionase, EC 3.5.2.7
   4-Imidazolone-5-propanoate + Water → N-Formimidoyl-L-glutamate + proton  (cytoplasm)
   Genes: Photobacterium_angustum_S14__.RAST.CDS.2938
   Rhea 23663; KEGG R02288; MetaNetX MNXR100896

14. formimidoylglutamase, EC 3.5.3.8
   N-Formimidoyl-L-glutamate + Water + proton → Formamide + L-glutamate  (cytoplasm)
   Genes: Photobacterium_angustum_S14__.RAST.CDS.4243 or Photobacterium_angustum_S14__.RAST.CDS.2937
   MetaNetX MNXR33152

Genes: Photobacterium_angustum_S14__.RAST.CDS.1229, Photobacterium_angustum_S14__.RAST.CDS.4243, Photobacterium_angustum_S14__.RAST.CDS.2937, Photobacterium_angustum_S14__.RAST.CDS.2935, Photobacterium_angustum_S14__.RAST.CDS.1228, Photobacterium_angustum_S14__.RAST.CDS.1226, Photobacterium_angustum_S14__.RAST.CDS.1227, Photobacterium_angustum_S14__.RAST.CDS.1223, Photobacterium_angustum_S14__.RAST.CDS.1225, Photobacterium_angustum_S14__.RAST.CDS.2938, Photobacterium_angustum_S14__.RAST.CDS.1222, Photobacterium_angustum_S14__.RAST.CDS.1224, Photobacterium_angustum_S14__.RAST.CDS.2936

Subsystem: Histidine metabolism